Protein lipoylation via endogenous pathway in Prevotella micans F0438

Class: Protein modification. Proteins placed by automatic annotation (unreviewed entries).

Sub-pathway: protein N(6)-(lipoyl)lysine from octanoyl-[acyl-carrier-protein]
Step 2 of 2: lipoyl synthase (EC 2.8.1.8). Genes: lipA (HMPREF9140_00015, H1PZC7)
  [[Fe-S] cluster scaffold protein carrying a second [4Fe-4S](2+) cluster] + N(6)-octanoyl-L-lysyl-[protein] + 2 oxidized [2Fe-2S]-[ferredoxin] + 2 S-adenosyl-L-methionine + 4 H(+) = [[Fe-S] cluster scaffold protein] + N(6)-[(R)-dihydrolipoyl]-L-lysyl-[protein] + 4 Fe(3+) + 2 hydrogen sulfide + 2 5'-deoxyadenosine + 2 L-methionine + 2 reduced [2Fe-2S]-[ferredoxin] [RHEA:16585]
